# RNA processing > RNA surveillance > exosome complex > associated co-factor activities > SUPERKILLER (SKI) regulation complex > component SKI3

Organism: Cardamine hirsuta
Source: MapMan bin assignment (PLAZA 5.0)

Genes assigned to this bin (1):
- CARHR070190

Identifier: 16.4.1.2.6.2
Parent bin: RNA processing > RNA surveillance > exosome complex > associated co-factor activities > SUPERKILLER (SKI) regulation complex
